Fatty acid synthesis in Opitutus terrae PB90 1
Subsystem of EMBL GEMs Opitutus terrae PB90 1, a genome-scale metabolic model of Opitutus terrae PB90 1. It holds 3 reactions and 2 genes.
The model file names no subsystems; reactions are grouped by the subsystem or pathway that their identifiers have in BiGG, VMH, KEGG or MetaCyc, so a group may be only a fragment of its pathway.

1. B-ketoacyl synthetase (octadecanoate) (KAS13), EC 2.3.1.41
   Acetyl-CoA + 23 H+ + 8 Malonyl-CoA + 16 NADPH -> 8 CO2 + 9 CoA + 7 H2O + 16 NADP+ + Octadecanoate (n-C18:0)  (cytosol)
   Genes: WP_012376441.1 and WP_012376591.1

2. B-ketoacyl synthetase (n-C18:1) (KAS17)
   Acetyl-CoA + 22 H+ + 8 Malonyl-CoA + 15 NADPH -> 8 CO2 + 9 CoA + 7 H2O + 15 NADP+ + Octadecenoate (n-C18:1)  (cytosol)
   Genes: WP_012376441.1 and WP_012376591.1

3. B-ketoacyl synthetase (n-C16:1) (KAS7)
   Acetyl-CoA + 19 H+ + 7 Malonyl-CoA + 13 NADPH -> 7 CO2 + 8 CoA + 6 H2O + Hexadecenoate (n-C16:1) + 13 NADP+  (cytosol)
   Genes: WP_012376441.1 and WP_012376591.1

Genes: WP_012376441.1, WP_012376591.1